L-asparagine biosynthesis in Intestinimonas butyriciproducens

Class: Amino-acid biosynthesis. Proteins placed by automatic annotation (unreviewed entries).

Sub-pathway: L-asparagine from L-aspartate (ammonia route)
Step 1 of 1: aspartate--ammonia ligase (EC 6.3.1.1). Genes: asnA (IB211_00933c, A0A0S2W241)
  L-aspartate + NH4(+) + ATP = L-asparagine + AMP + diphosphate + H(+) [RHEA:11372]
